Nicotinate and nicotinamide metabolism in uncultured Clostridiales bacterium RUG798 (metagenomic species pangenome msp_0682)
Subsystem of Gut microbiome atlas model msp_0682, a genome-scale metabolic model of uncultured Clostridiales bacterium RUG798 (metagenomic species pangenome msp_0682). It holds 13 reactions.
The model file names no subsystems; reactions are grouped by the subsystem or pathway that their identifiers have in BiGG, VMH, KEGG or MetaCyc, so a group may be only a fragment of its pathway.

1. ATP:NAD+ 2'-phosphotransferase, EC 2.7.1.23
   ATP + NAD → NADP + ADP  (cytosol)

2. ATP:nicotinamide-nucleotide adenylyltransferase, EC 2.7.7.1, 2.7.7.18
   ATP + Nicotinamide ribonucleotide ⇌ NAD + PPi  (cytosol)

3. nicotinate:NADP+ 6-oxidoreductase (hydroxylating), EC 1.17.1.5
   NADPH + H+ + 6-Hydroxynicotinate → H2O + NADP + Niacin  (cytosol)

4. Nicotinate D-ribonucleotide:pyrophosphate phosphoribosyltransferase, EC 2.4.2.11
   PPi + Nicotinate ribonucleotide ⇌ H+ + PRPP + Niacin  (cytosol)

5. Nicotinate D-ribonucleoside:orthophosphate ribosyltransferase, EC 2.4.2.1
   Phosphate + Nicotinate D-ribonucleoside ⇌ Niacin + Ribose 1-phosphate  (cytosol)

6. N-Ribosylnicotinamide:orthophosphate ribosyltransferase, EC 2.4.2.1
   Phosphate + N-Ribosylnicotinamide ⇌ Nicotinamide + Ribose 1-phosphate  (cytosol)

7. Nicotinamide amidohydrolase, EC 3.5.1.19
   H2O + Nicotinamide → NH3 + Niacin  (cytosol)

8. Nicotinamide-D-ribonucleotide amidohydrolase, EC 3.5.1.42
   H2O + Nicotinamide ribonucleotide → NH3 + Nicotinate ribonucleotide  (cytosol)

9. ATP:nicotinamide-nucleotide adenylyltransferase, EC 2.7.7.1, 2.7.7.18
   ATP + Nicotinate ribonucleotide ⇌ PPi + Deamido-NAD  (cytosol)

10. Deamino-NAD+:ammonia ligase (AMP-forming), EC 6.3.1.5
   ATP + NH3 + Deamido-NAD → NAD + PPi + AMP  (cytosol)

11. Nicotinate D-ribonucleotide phosphohydrolase, EC 3.1.3.5
   H2O + Nicotinate ribonucleotide → Phosphate + H+ + Nicotinate D-ribonucleoside  (cytosol)

12. Nicotinamide ribonucleotide phosphohydrolase, EC 3.1.3.5
   H2O + Nicotinamide ribonucleotide → Phosphate + H+ + N-Ribosylnicotinamide  (cytosol)

13. N-Ribosylnicotinamide ribohydrolase, EC 3.2.2.1
   H2O + N-Ribosylnicotinamide → H+ + D-Ribose + Nicotinamide  (cytosol)